Naphthalene degradation in Thermotoga sp. (strain RQ2)
Subsystem of Path2Models BMID000000140437, a genome-scale metabolic model of Thermotoga sp. (strain RQ2). It holds 2 reactions and 1 gene.
The model assigns no subsystems; reactions are grouped by the KEGG pathway of their KEGG reaction, so a group may be only a fragment of its pathway. Arrows are two-way because the pipeline did not curate directions.

- H(+) + NADH(2-) + 1-naphthaldehyde <=> (1-naphthyl)methanol + NAD(+) in the intracellular. 1-hydroxymethylnaphthalene:NAD+ oxidoreductase (EC 1.1.1.1), encoded by TRQ2_0836.
- H(+) + NADH(2-) + 2-naphthaldehyde <=> (2-naphthyl)methanol + NAD(+) in the intracellular. (2-naphthyl)methanol:NAD+ oxidoreductase (EC 1.1.1.1, 1.1.1.90), encoded by TRQ2_0836.